Vitamin B6 metabolism in unclassified Christensenellaceae-Catabacteriaceae (metagenomic species pangenome msp_0560)
Subsystem of Gut microbiome atlas model msp_0560, a genome-scale metabolic model of unclassified Christensenellaceae-Catabacteriaceae (metagenomic species pangenome msp_0560). It holds 5 reactions.
The model file names no subsystems; reactions are grouped by the subsystem or pathway that their identifiers have in BiGG, VMH, KEGG or MetaCyc, so a group may be only a fragment of its pathway.

- ATP + Pyridoxal → ADP + Pyridoxal phosphate in the cytosol. ATP:pyridoxal 5'-phosphotransferase (EC 2.7.1.35), no gene assigned.
- ATP + Pyridoxol → ADP + Pyridoxine phosphate in the cytosol. ATP:pyridoxal 5'-phosphotransferase (EC 2.7.1.35), no gene assigned.
- ATP + PM → ADP + Pyridoxamine phosphate in the cytosol. ATP:pyridoxal 5'-phosphotransferase (EC 2.7.1.35), no gene assigned.
- 2-Oxoglutarate + 4-(Phosphonooxy)-threonine ⇌ L-Glutamate + 2-Oxo-3-hydroxy-4-phosphobutanoate in the cytosol. O-Phospho-4-hydroxy-L-threonine:2-oxoglutarate aminotransferase (EC 2.6.1.52), no gene assigned.
- H2O + 4-(Phosphonooxy)-threonine → Phosphate + H+ + 4-Hydroxy-L-threonine in the cytosol. O-Phospho-4-hydroxy-L-threonine phospho-lyase (adding water) (EC 4.2.3.1), no gene assigned.